A KEGG organism pathway
Organism: Tupaia chinensis (Chinese tree shrew) (Eukaryotes > Animals > Mammals > Scandentia)
Derived from the reference map by orthology, which does not show that the pathway is active here.

Interactions and regulation (reference wiring, genes placed by orthology):
* Key: -> activation, -| inhibition, => induced expression, =| repressed expression, --- binding, -+- dissociation, ..> indirect effect, -/- lost interaction, ... state change.
* Acetylcholine -> CHRM3
* CHRM3 -> GNAQ
* GNAQ -> PLCB1 group (PLCB1, PLCB4, PLCB3, PLCB2)
* PLCB1 group -> Diacylglycerol; D-myo-Inositol 1,4,5-trisphosphate
* Diacylglycerol -> PRKCA/PRKCB/PRKCG
* D-myo-Inositol 1,4,5-trisphosphate -> ITPR1/ITPR2/ITPR3
* CCK is linked to CCKAR (relation type not given)
* CCKAR -> GNAQ
* CCKAR -> CD38/BST1 (indirect effect)
* CD38/BST1 -> Cyclic ADP-ribose; Nicotinic acid adenine dinucleotide phosphate
* Cyclic ADP-ribose -> RYR2
* Nicotinic acid adenine dinucleotide phosphate -> TPCN2
* Calcium cation ..> KCNQ1
* Calcium cation -> CLCA1/CLCA2/CLCA4; KCNMA1
* Calcium cation -> RYR2
* SCTR -> GNAS/102501321 [GNAS]
* GNAS/102501321 [GNAS] -> ADCY1 group (ADCY1, ADCY2, ADCY3, ADCY4, ADCY5, ADCY6, ADCY7, ADCY8, ADCY9)
* ADCY1 group -> 3',5'-Cyclic AMP
* 3',5'-Cyclic AMP -> KCNMA1; CFTR (indirect effect)

Genes:
* CHRM3 (102488209): cholinergic receptor muscarinic 3 [K04131]
* CCK (102473848): cholecystokinin [K05226]
* CCKAR (102476506): cholecystokinin A receptor [K04194]
* GNAQ (102468263): G protein subunit alpha q [K04634]
* PLCB1 (102477438): phospholipase C beta 1 [K05858; EC 3.1.4.11]
* PLCB4 (102476196): phospholipase C beta 4 [K05858; EC 3.1.4.11]
* PLCB3 (102472532): phospholipase C beta 3 [K05858; EC 3.1.4.11]
* PLCB2 (102492903): phospholipase C beta 2 [K05858; EC 3.1.4.11]
* PRKCA (102495954): protein kinase C alpha [K02677; EC 2.7.11.13]
* PRKCB (102469271): protein kinase C beta [K19662; EC 2.7.11.13]
* PRKCG (102497204): protein kinase C gamma [K19663; EC 2.7.11.13]
* RAB3D (102481632): RAB3D, member RAS oncogene family [K07884]
* RAB8A (102481788): RAB8A, member RAS oncogene family [K07901]
* RAB11A (102489248): RAB11A, member RAS oncogene family [K07904]
* RAB27B (102472052): RAB27B, member RAS oncogene family [K07886]
* RAP1A (102475072): RAP1A, member of RAS oncogene family [K04353]
* RAP1B (102472381): RAP1B, member of RAS oncogene family [K07836]
* RHOA (102487039): ras homolog family member A [K04513]
* RAC1 (102479102): ras-related C3 botulinum toxin substrate 1 (rho family, small GTP binding protein Rac1) [K04392]
* AMY2A (102492959): pancreatic alpha-amylase [K01176; EC 3.2.1.1]
* 102497899: cationic trypsin-3 [K01312; EC 3.4.21.4]
* PRSS2 (102498709): protease, serine 2 [K01312; EC 3.4.21.4]
* 102489643: chymotrypsinogen B [K01310; EC 3.4.21.1]
* CTRB1 (102489237): chymotrypsinogen B [K01310; EC 3.4.21.1]
* CTRL (102474011): chymotrypsin like [K09632; EC 3.4.21.-]
* CELA2A (102494723): chymotrypsin-like elastase family member 2A [K01346; EC 3.4.21.71]
* CELA3B (102489028): proproteinase E [K01345; EC 3.4.21.70]
* CPA1 (102492627): carboxypeptidase A1 [K08779; EC 3.4.17.1]
* CPA2 (102489569): carboxypeptidase A2 [K01298; EC 3.4.17.15]
* CPA3 (102468722): carboxypeptidase A3 [K08780; EC 3.4.17.1]
* CPB1 (102469136): carboxypeptidase B1 [K01291; EC 3.4.17.2]
* CPB2 (102473098): carboxypeptidase B2 [K01300; EC 3.4.17.20]
* PNLIP (102491787): pancreatic lipase [K14073; EC 3.1.1.3]
* PNLIPRP1 (102491370): pancreatic lipase related protein 1 [K14074; EC 3.1.1.3]
* PNLIPRP2 (102490957): pancreatic lipase related protein 2 [K14075; EC 3.1.1.3]
* CEL (102500820): carboxyl ester lipase [K12298; EC 3.1.1.3, 3.1.1.13]
* PLA2G5 (102497076): phospholipase A2 group V [K01047; EC 3.1.1.4]
* PLA2G2F (102496651): phospholipase A2 group IIF [K01047; EC 3.1.1.4]
* PLA2G2D (102501355): phospholipase A2 group IID [K01047; EC 3.1.1.4]
* PLA2G2A (102501775): phospholipase A2 group IIA [K01047; EC 3.1.1.4]
* PLA2G2E (102502195): phospholipase A2 group IIE [K01047; EC 3.1.1.4]
* PLA2G2C (102499549): phospholipase A2 group IIC [K01047; EC 3.1.1.4]
* PLA2G3 (102475773): phospholipase A2 group III [K01047; EC 3.1.1.4]
* PLA2G10 (102476007): group 10 secretory phospholipase A2 [K01047; EC 3.1.1.4]
* PLA2G1B (102501534): phospholipase A2 group IB [K01047; EC 3.1.1.4]
* PLA2G12A (102480654): phospholipase A2 group XIIA [K01047; EC 3.1.1.4]
* PLA2G12B (102488847): phospholipase A2 group XIIB [K01047; EC 3.1.1.4]
* ITPR1 (102473622): inositol 1,4,5-trisphosphate receptor type 1 [K04958]
* ITPR2 (102482868): inositol 1,4,5-trisphosphate receptor type 2 [K04959]
* ITPR3 (102475587): inositol 1,4,5-trisphosphate receptor type 3 [K04960]
* RYR2 (102473653): ryanodine receptor 2 [K04962]
* CD38 (102480083): CD38 molecule [K01242; EC 3.2.2.6, 2.4.99.20]
* BST1 (102468679): bone marrow stromal cell antigen 1 [K18152; EC 3.2.2.6, 2.4.99.20]
* TPCN2 (102491632): two pore segment channel 2 [K14077]
* ATP2A1 (102499870): ATPase sarcoplasmic/endoplasmic reticulum Ca2+ transporting 1 [K05853; EC 7.2.2.10]
* ATP2A3 (102478604): ATPase sarcoplasmic/endoplasmic reticulum Ca2+ transporting 3 [K05853; EC 7.2.2.10]
* ATP2A2 (102497660): sarcoplasmic/endoplasmic reticulum calcium ATPase 2 [K05853; EC 7.2.2.10]
* 106734944: sarcoplasmic/endoplasmic reticulum calcium ATPase 2-like [K05853; EC 7.2.2.10]
* CLCA1 (102496433): chloride channel accessory 1 [K05027]
* CLCA2 (102491755): chloride channel accessory 2 [K05028]
* CLCA4 (102495616): chloride channel accessory 4 [K05030]
* TRPC1 (102480366): transient receptor potential cation channel subfamily C member 1 [K04964]
* SLC12A2 (102489962): solute carrier family 12 member 2 [K10951]
* ATP1A3 (102475448): ATPase Na+/K+ transporting subunit alpha 3 [K01539; EC 7.2.2.13]
* ATP1A2 (102483255): sodium/potassium-transporting ATPase subunit alpha-2 [K01539; EC 7.2.2.13]
* ATP1A1 (102483994): ATPase Na+/K+ transporting subunit alpha 1 [K01539; EC 7.2.2.13]
* ATP1B1 (102481090): ATPase Na+/K+ transporting subunit beta 1 [K01540]
* ATP1B2 (102467892): ATPase Na+/K+ transporting subunit beta 2 [K01540]
* ATP1B3 (102486693): ATPase Na+/K+ transporting subunit beta 3 [K01540]
* 102493344: sodium/potassium-transporting ATPase subunit beta [K01540]
* ATP1B4 (102474656): ATPase Na+/K+ transporting family member beta 4 [K01540]
* FXYD2 (102481218): FXYD domain containing ion transport regulator 2 [K01538]
* KCNQ1 (102500494): potassium voltage-gated channel subfamily Q member 1 [K04926]
* KCNMA1 (102471296): potassium calcium-activated channel subfamily M alpha 1 [K04936]
* ATP2B1 (102469597): ATPase plasma membrane Ca2+ transporting 1 [K05850; EC 7.2.2.10]
* ATP2B2 (102496553): ATPase plasma membrane Ca2+ transporting 2 [K05850; EC 7.2.2.10]
* ATP2B4 (102479920): ATPase plasma membrane Ca2+ transporting 4 [K05850; EC 7.2.2.10]
* ATP2B3 (102479023): ATPase plasma membrane Ca2+ transporting 3 [K05850; EC 7.2.2.10]
* SLC9A1 (102501147): solute carrier family 9 member A1 [K05742]
* SLC4A2 (102497672): solute carrier family 4 member 2 [K13855]
* SCTR (102498510): secretin receptor [K04588]
* GNAS (102489563): guanine nucleotide-binding protein G(s) subunit alpha isoforms XLas [K04632]
* 102501321: guanine nucleotide-binding protein G(s) subunit alpha [K04632]
* ADCY1 (102468873): adenylate cyclase 1 [K08041; EC 4.6.1.1]
* ADCY2 (102492353): adenylate cyclase 2 [K08042; EC 4.6.1.1]
* ADCY3 (102477532): adenylate cyclase 3 [K08043; EC 4.6.1.1]
* ADCY4 (102490273): adenylate cyclase 4 [K08044; EC 4.6.1.1]
* ADCY5 (102490639): adenylate cyclase 5 [K08045; EC 4.6.1.1]
* ADCY6 (102468478): adenylate cyclase 6 [K08046; EC 4.6.1.1]
* ADCY7 (102496578): adenylate cyclase 7 [K08047; EC 4.6.1.1]
* ADCY8 (102472317): adenylate cyclase 8 [K08048; EC 4.6.1.1]
* ADCY9 (102477344): adenylate cyclase 9 [K08049; EC 4.6.1.1]
* CFTR (102490714): cystic fibrosis transmembrane conductance regulator [K05031; EC 5.6.1.6]
* SLC26A3 (102470789): solute carrier family 26 member 3 [K14078]
* SLC4A4 (102499824): solute carrier family 4 member 4 [K13575]
* CA2 (102489985): carbonic anhydrase 2 [K18245; EC 4.2.1.1]

Compounds on the reference map, across all species:
H2O; CO2; Calcium cation; H+; Diacylglycerol; Potassium cation; HCO3-; 3',5'-Cyclic AMP; Cl-; D-myo-Inositol 1,4,5-trisphosphate; Sodium cation; Carbonic acid; Acetylcholine; Cyclic ADP-ribose; Nicotinic acid adenine dinucleotide phosphate

This pathway is Pancreatic secretion - Tupaia chinensis (Chinese tree shrew).
KEGG pathway tup04972
Class: Organismal Systems > Digestive system

The pancreas performs both exocrine and endocrine functions. The exocrine pancreas consists of two parts, the acinar and duct cells. The primary functions of pancreatic acinar cells are to synthesize and secrete digestive enzymes. Stimulation of the cell by secretagogues such as acetylcholine (ACh) and cholecystokinin (CCK) causes the generation of an intracellular Ca2+ signal. This signal, in turn, triggers the fusion of the zymogen granules with the apical plasma membrane, leading to the polarised secretion of the enzymes. The major task of pancreatic duct cells is the secretion of fluid and bicarbonate ions (HCO3-), which neutralize the acidity of gastric contents that enter the duodenum. An increase in intracellular cAMP by secretin is one of the major signals of pancreatic HCO3- secretion. Activation of the CFTR Cl- channel and the CFTR-dependent Cl-/HCO3- exchange activities is responsible for cAMP-induced HCO3- secretion.

Related pathways:
* Calcium signaling pathway; Tight junction; Carbohydrate digestion and absorption; Protein digestion and absorption; Fat digestion and absorption; Vitamin digestion and absorption
